Protoheme biosynthesis in Blastochloris tepida

Class: Porphyrin-containing compound metabolism. Proteins placed by automatic annotation (unreviewed entries).

Sub-pathway: protoheme from protoporphyrin-IX
Step 1 of 1: protoporphyrin ferrochelatase (EC 4.98.1.1); coproporphyrin ferrochelatase (EC 4.99.1.9). Genes: hemH (BLTE_23870, A0A348G2B9)
  heme b + 2 H(+) = protoporphyrin IX + Fe(2+) [RHEA:22584]
  Fe-coproporphyrin III + 2 H(+) = coproporphyrin III + Fe(2+) [RHEA:49572]
